Pathway: Phosphonate and phosphinate metabolism - Rissa tridactyla (black-legged kittiwake)
KEGG pathway rtd00440
Organism: Rissa tridactyla (black-legged kittiwake) (Eukaryotes > Animals > Birds > other Neoaves)
The steps and any description are KEGG's general ones. This genome's genes are matched to them by orthology.
Class: Metabolism > Metabolism of other amino acids

[Reactions]
2-Aminoethylphosphonate => CMP-2-aminoethylphosphonate. CTP + 2-Aminoethylphosphonate <=> Diphosphate + CMP-2-aminoethylphosphonate (R04247, EC 2.7.7.14). Catalysed by ethanolamine-phosphate cytidylyltransferase: PCYT2 (128917916).
CMP-2-aminoethylphosphonate => Diacylglyceryl-2-aminoethylphosphonate. CMP-2-aminoethylphosphonate + 1,2-Diacyl-sn-glycerol <=> CMP + Diacylglyceryl-2-aminoethylphosphonate (R04920, EC 2.7.8.1). Catalysed by ethanolaminephosphotransferase: 128905057, SELENOI (128907334); choline/ethanolamine phosphotransferase: CEPT1 (128900386).
N-Trimethyl-2-aminoethylphosphonate => CMP-N-trimethyl-2-aminoethylphosphonate. CTP + N-Trimethyl-2-aminoethylphosphonate <=> Diphosphate + CMP-N-trimethyl-2-aminoethylphosphonate (R02590, EC 2.7.7.15). Catalysed by choline-phosphate cytidylyltransferase: PCYT1A (128911003), PCYT1B (128916298).
CMP-N-trimethyl-2-aminoethylphosphonate => Diacylglyceryl-N-trimethyl-2-aminoethylphosphonate. CMP-N-trimethyl-2-aminoethylphosphonate + 1,2-Diacyl-sn-glycerol <=> CMP + Diacylglyceryl-N-trimethyl-2-aminoethylphosphonate (R04922, EC 2.7.8.2). Catalysed by diacylglycerol cholinephosphotransferase: CHPT1 (128915712); choline/ethanolamine phosphotransferase: CEPT1.
